Alanine, aspartate and glutamate metabolism in unclassified Blautia (metagenomic species pangenome msp_1202)
Subsystem of Gut microbiome atlas model msp_1202, a genome-scale metabolic model of unclassified Blautia (metagenomic species pangenome msp_1202). It holds 12 reactions.
The model file names no subsystems; reactions are grouped by the subsystem or pathway that their identifiers have in BiGG, VMH, KEGG or MetaCyc, so a group may be only a fragment of its pathway.

1. L-Glutamate:NADP+ oxidoreductase (deaminating) (rxn00184), EC 1.4.1.3, 1.4.1.4
   NADPH + NH3 + 2-Oxoglutarate + H+ => H2O + NADP + L-Glutamate  (cytosol)

2. L-Glutamate:ammonia ligase (ADP-forming) (rxn00187), EC 6.3.1.2
   ATP + NH3 + L-Glutamate => ADP + Phosphate + L-Glutamine + H+  (cytosol)

3. L-Glutamate:NADP+ oxidoreductase (transaminating) (rxn00085), EC 1.4.1.13
   NADPH + 2-Oxoglutarate + L-Glutamine + H+ => NADP + 2 L-Glutamate  (cytosol)

4. L-Aspartate:2-oxoglutarate aminotransferase (rxn00260), EC 2.6.1.1
   2-Oxoglutarate + L-Aspartate <=> L-Glutamate + Oxaloacetate  (cytosol)

5. 4-Aminobutanoate:2-oxoglutarate aminotransferase (rxn01204), EC 2.6.1.19
   2-Oxoglutarate + GABA <=> L-Glutamate + 4-Oxobutanoate  (cytosol)

6. L-Glutamine amidohydrolase (rxn00189), EC 3.5.1.2, 3.5.1.38, 6.3.5.5
   H2O + L-Glutamine => NH3 + L-Glutamate  (cytosol)

7. L-aspartate:L-glutamine amido-ligase (AMP-forming) (rxn00416), EC 6.3.5.4
   H2O + ATP + L-Aspartate + L-Glutamine => PPi + AMP + L-Glutamate + L-Asparagine  (cytosol)

8. L-Glutamine:D-fructose-6-phosphate aminotransferase (hexose (rxn00555), EC 2.6.1.16
   L-Glutamine + D-fructose-6-phosphate => L-Glutamate + D-Glucosamine phosphate  (cytosol)

9. L-Aspartic acid:oxygen oxidoreductase (deaminating) (rxn00262), EC 1.4.3.2, 1.4.3.16
   H2O + O2 + L-Aspartate => NH3 + H2O2 + Oxaloacetate  (cytosol)

10. L-Aspartate:ammonia ligase (AMP-forming) (rxn00340), EC 6.3.1.1
   ATP + NH3 + L-Aspartate => PPi + AMP + L-Asparagine  (cytosol)

11. L-Citrulline:L-aspartate ligase (AMP-forming) (rxn01434), EC 6.3.4.5
   ATP + L-Aspartate + Citrulline <=> PPi + AMP + L-Argininosuccinate  (cytosol)

12. N-(L-Argininosuccinate) arginie-lyase (rxn00802), EC 4.3.2.1
   L-Argininosuccinate => L-Arginine + Fumarate  (cytosol)